Organism: Vibrio gigantis. Proteins placed by automatic annotation (unreviewed entries).

Member. Genes: mpaA (F4W18_03360, A0A5M9P953)
  L-alanyl-gamma-D-glutamyl-meso-2,6-diaminopimelate + H2O = L-alanyl-D-glutamate + meso-2,6-diaminopimelate [RHEA:28398]

Pathway: peptidoglycan degradation (cell wall degradation) in Vibrio gigantis.
